One subsystem of AGORA2 Arthrobacter castelli DSM 16402, a genome-scale metabolic model of Arthrobacter castelli DSM 16402, version 2.01: 3 reactions and 4 genes.

1. D-arabino-3-Hexulose 6-phosphate formaldehyde-lyase, EC 4.1.2.43
   formaldehyde + D-ribulose 5-phosphate(2-) <=> D-arabino-6-Phospho-hex-3-ulose  (cytosol)
   Genes: g.207043.CDS.4095

2. 6-phospho-3-hexuloisomerase, EC 5.3.1.27
   D-arabino-6-Phospho-hex-3-ulose <=> D-Fructose 6-phosphate  (cytosol)
   Genes: g.207043.CDS.4295 or g.207043.CDS.2406

3. (2R)-O-phospho-3-sulfolactate sulfo-lyase, EC 4.4.1.19
   (2R)-O-phospho-3-sulfolactic acid <=> proton + Phosphoenolpyruvate + Sulfite  (cytosol)
   Genes: g.207043.CDS.1222

Subsystem: Methane metabolism